Vesicle trafficking > post-Golgi trafficking > vesicle tethering > GARP/EARP complexes > component VPS52/POK
Quercus lobata, MapMan bin assignment (PLAZA 5.0)

Identifier: 22.3.4.8.2
Parent bin: Vesicle trafficking > post-Golgi trafficking > vesicle tethering > GARP/EARP complexes

Genes assigned to this bin (1):
- POK (Vps52 / Sac2 family)
